Tryptophan metabolism in Bacteroides coprophilus (metagenomic species pangenome msp_0114)
Subsystem of Gut microbiome atlas model msp_0114, a genome-scale metabolic model of Bacteroides coprophilus (metagenomic species pangenome msp_0114). It holds 7 reactions.
The model file names no subsystems; reactions are grouped by the subsystem or pathway that their identifiers have in BiGG, VMH, KEGG or MetaCyc, so a group may be only a fragment of its pathway.

- H2O + Formylanthranilate <=> Formate + H+ + Anthranilate in the cytosol. N-Formylanthranilate amidohydrolase (EC 3.5.1.9), no gene assigned.
- H2O + N-Formylkynurenine <=> Formate + H+ + L-Kynurenine in the cytosol. N-Formyl-L-kynurenine amidohydrolase (EC 3.5.1.9), no gene assigned.
- H2O + 5-Hydroxy-N-formylkynurenine <=> Formate + H+ + 5-Hydroxykynurenine in the cytosol. Aryl-formylamine amidohydrolase (EC 3.5.1.9), no gene assigned.
- 2-Oxoglutarate + L-Kynurenine <=> L-Glutamate + 4-(2-Aminophenyl)-2,4-dioxobutanoate in the cytosol. L-Kynurenine:2-oxoglutarate aminotransferase (EC 2.6.1.7), no gene assigned.
- 2-Oxoglutarate + 3-Hydroxy-L-kynurenine <=> L-Glutamate + 4-(2-Amino-3-hydroxyphenyl)-2,4-dioxobutanoate in the cytosol. 3-Hydroxy-L-kynurenine:2-oxoglutarate aminotransferase (EC 2.6.1.7), no gene assigned.
- 2 H2O + 3-Indoleacetonitrile <=> NH3 + Indoleacetate in the cytosol. 3-Indoleacetonitrile aminohydrolase (EC 3.5.5.1), no gene assigned.
- 4 O2 + 2 3-Hydroxyanthranilate => 2 H2O2 + 2 O2- + Cinnavalininate in the cytosol. Hydorogen-peroxide:hydrogen-peroxide oxidoreductase (EC 1.11.1.6), no gene assigned.